A KEGG organism pathway
Organism: Fructilactobacillus vespulae (Prokaryotes > Bacteria > Bacilli > Fructilactobacillus)
The steps and any description are KEGG's general ones. This genome's genes are matched to them by orthology.
Only part of this genome's gene assignments is listed here.

Reactions
* trans-3-Chloro-2-propene-1-ol => trans-3-Chloroallyl aldehyde. trans-3-Chloro-2-propene-1-ol + NAD+ <=> trans-3-Chloroallyl aldehyde + NADH + H+ (R05233, EC 1.1.1.1). Catalysed by acetaldehyde dehydrogenase / alcohol dehydrogenase: adhE (R4B61_01345); alcohol dehydrogenase, propanol-preferring: adhP (R4B61_03080).
* cis-3-Chloro-2-propene-1-ol => cis-3-Chloroallyl aldehyde. cis-3-Chloro-2-propene-1-ol + NAD+ <=> cis-3-Chloroallyl aldehyde + NADH + H+ (R05234, EC 1.1.1.1). Catalysed by acetaldehyde dehydrogenase / alcohol dehydrogenase: adhE; alcohol dehydrogenase, propanol-preferring: adhP.

Name of this pathway: Chloroalkane and chloroalkene degradation - Fructilactobacillus vespulae
KEGG pathway fvs00625
Class: Metabolism > Xenobiotics biodegradation and metabolism
